Organism: Mesoterricola silvestris W79, genome GCF_030295405.1 (Acidobacteriota); 32 of 33 orthologous groups of one pathway present.

- RplA, Ribosomal protein L1 (COG0081): R2J76_RS01230 (WP_316413957.1, 229 aa)
- RplB, Ribosomal protein L2 (COG0090): R2J76_RS01440 (WP_316413997.1, 273 aa)
- RplC, Ribosomal protein L3 (COG0087): R2J76_RS01425 (WP_316413994.1, 208 aa)
- RplD, Ribosomal protein L4 (COG0088): R2J76_RS01430 (WP_316413995.1, 209 aa)
- RplE, Ribosomal protein L5 (COG0094): R2J76_RS01485 (WP_316414003.1, 184 aa)
- RplF, Ribosomal protein L6P/L9E (COG0097): R2J76_RS01500 (WP_316414006.1, 178 aa)
- RplI, Ribosomal protein L9 (COG0359): R2J76_RS00555 (WP_316413831.1, 149 aa)
- RplJ, Ribosomal protein L10 (COG0244): R2J76_RS01235 (WP_316413958.1, 167 aa)
- RplK, Ribosomal protein L11 (COG0080): R2J76_RS01225 (WP_316413956.1, 143 aa)
- RplL, Ribosomal protein L7/L12 (COG0222): R2J76_RS01240 (WP_316413959.1, 126 aa)
- RplM, Ribosomal protein L13 (COG0102): R2J76_RS03305 (WP_316414362.1, 145 aa)
- RplN, Ribosomal protein L14 (COG0093): R2J76_RS01475 (WP_306597983.1, 122 aa)
- RplO, Ribosomal protein L15 (COG0200): R2J76_RS01520 (WP_316414010.1, 155 aa)
- RplP, Ribosomal protein L16/L10AE (COG0197): R2J76_RS01460 (WP_306597987.1, 139 aa)
- RplQ, Ribosomal protein L17 (COG0203): R2J76_RS01565 (WP_306597966.1, 132 aa)
- RplR, Ribosomal protein L18 (COG0256): R2J76_RS01505 (WP_316414007.1, 120 aa)
- RplS, Ribosomal protein L19 (COG0335): R2J76_RS00785 (WP_316413875.1, 120 aa)
- RplT, Ribosomal protein L20 (COG0292): R2J76_RS20530 (WP_316413538.1, 115 aa)
- RplU, Ribosomal protein L21 (COG0261): R2J76_RS00840 (WP_316413886.1, 103 aa)
- RplV, Ribosomal protein L22 (COG0091): R2J76_RS01450 (WP_316413999.1, 115 aa)
- RplW, Ribosomal protein L23 (COG0089): R2J76_RS01435 (WP_316413996.1, 91 aa)
- RplX, Ribosomal protein L24 (COG0198): R2J76_RS01480 (WP_316414002.1, 91 aa)
- RplY, Ribosomal protein L25 (general stress protein Ctc) (COG1825): R2J76_RS19140 (WP_316413260.1, 212 aa)
- RpmA, Ribosomal protein L27 (COG0211): R2J76_RS00845 (WP_316413887.1, 86 aa)
- RpmB, Ribosomal protein L28 (COG0227): R2J76_RS17135 (WP_316412867.1, 63 aa)
- RpmC, Ribosomal protein L29 (COG0255): R2J76_RS01465 (WP_306597986.1, 67 aa)
- RpmD, Ribosomal protein L30/L7E (COG1841): R2J76_RS01515 (WP_316414009.1, 65 aa)
- RpmF, Ribosomal protein L32 (COG0333): R2J76_RS21280 (WP_306598323.1, 61 aa)
- RpmG, Ribosomal protein L33 (COG0267): R2J76_RS01205 (WP_306598046.1, 49 aa)
- RpmH, Ribosomal protein L34 (COG0230): R2J76_RS21500 (WP_005035876.1, 44 aa)
- RpmI, Ribosomal protein L35 (COG0291): R2J76_RS20535 (WP_306598434.1, 65 aa)
- RpmJ, Ribosomal protein L36 (COG0257): R2J76_RS01540 (WP_243288424.1, 38 aa)
Not found in this genome: RpmE (COG0254)

Pathway or system: Ribosome 50S subunit.
